Sphingolipid signaling pathway - Sorex araneus (European shrew)
KEGG pathway sara04071
Organism: Sorex araneus (European shrew) (Eukaryotes > Animals > Mammals > Eulipotyphla)
Projected from a reference pathway through KEGG orthologs, so not all of it need apply to this organism.
Class: Environmental Information Processing > Signal transduction

Sphingomyelin (SM) and its metabolic products are now known to have second messenger functions in a variety of cellular signaling pathways. Particularly, the sphingolipid metabolites, ceramide (Cer) and sphingosine-1-phosphate (S1P), have emerged as a new class of potent bioactive molecules. Ceramide can be generated de novo or by hydrolysis of membrane sphingomyelin by sphingomyelinase (SMase). Ceramide is subsequently metabolized by ceramidase to generate sphingosine (Sph) which in turn produces S1P through phosphorylation by sphingosine kinases 1 and 2 (SphK1, 2). Both ceramide and S1P regulate cellular responses to stress, with generally opposing effects. S1P functions as a growth and survival factor, acting as a ligand for a family of G protein-coupled receptors, whereas ceramide activates intrinsic and extrinsic apoptotic pathways through receptor-independent mechanisms.

[Interactions and regulation (reference wiring, genes placed by orthology)]
TNF activates TNFRSF1A.
TNFRSF1A activates NSMAF and TRADD.
TRADD activates TRAF2.
TRAF2 indirectly activates SPHK2/SPHK1.
NSMAF activates SMPD2.
Peroxynitrite indirectly activates SMPD1.
Adenosine activates ADORA1 group (ADORA1, ADORA3, BDKRB2, OPRD1).
ADORA1 group activates GNAI3 group (GNAI3, GNAI2, GNAI1, 101545200 [GNAI]).
GNAI3 group activates PLCB2 group (PLCB2, PLCB4, PLCB1, PLCB3).
PLCB2 group indirectly activates PRKCE.
PRKCE activates SPHK2/SPHK1.
FCER1A/MS4A2/FCER1G binds FYN.
FYN activates GAB2.
GAB2 activates PIK3CB group (PIK3CB, PIK3CA, PIK3CD, PIK3R3, PIK3R1, PIK3R2).
PIK3CB group activates Phosphatidylinositol-3,4,5-trisphosphate.
Phosphatidylinositol-3,4,5-trisphosphate activates PLD1/PLD2.
PLD1/PLD2 activates SPHK2/SPHK1.
N-Acylsphingosine activates CTSD, MAP3K5, PRKCZ and PPP2CA group (PPP2CA, PPP2CB, PPP2R1A, PPP2R1B, PPP2R2C, PPP2R2B, PPP2R2D, PPP2R2A, PPP2R3A, PPP2R3C, PPP2R5C, PPP2R5D, PPP2R5E, PPP2R5B, PPP2R5A, 101558753 [PPP2C], 101544934 [PPP2R2]).
MAP3K5 activates MAPK10/MAPK9/MAPK8 and MAPK14 group (MAPK14, MAPK13, MAPK11, MAPK12).
MAPK14 group indirectly activates BAX.
MAPK14 group inhibits AKT1/AKT2/AKT3.
AKT1/AKT2/AKT3 activates BCL2.
BCL2 binds TP53.
MAPK10/MAPK9/MAPK8 indirectly activates BAX.
CTSD indirectly activates BID.
BID activates BAX.
PRKCZ inhibits AKT1/AKT2/AKT3.
PPP2CA group inhibits AKT1/AKT2/AKT3 and BCL2 by dephosphorylation.
KNG1 activates ADORA1 group.
MAPK3/MAPK1/101541587 [ERK] activates SPHK2/SPHK1.
Sphingosine 1-phosphate activates S1PR1, S1PR2, S1PR3, S1PR4 and S1PR5.
S1PR2 activates GNAI3 group, GNAQ and GNA12/GNA13.
GNAI3 group activates HRAS/KRAS/NRAS and PIK3CB group.
HRAS/KRAS/NRAS activates RAF1.
RAF1 activates MAP2K1/MAP2K2 by phosphorylation.
MAP2K1/MAP2K2 activates MAPK3/MAPK1/101541587 [ERK] by phosphorylation.
PIK3CB group activates RAC1/RAC2/RAC3.
Phosphatidylinositol-3,4,5-trisphosphate activates PDPK1/101538779 [PDPK1].
PDPK1/101538779 [PDPK1] activates AKT1/AKT2/AKT3.
AKT1/AKT2/AKT3 activates NOS3 by phosphorylation.
NOS3 activates Nitric oxide.
PLCB2 group activates D-myo-Inositol 1,4,5-trisphosphate and Diacylglycerol.
Diacylglycerol activates PRKCA/PRKCB/PRKCG.
GNAQ activates PLCB2 group.
GNA12/GNA13 activates RHOA/101557527 [RHOA].
RHOA/101557527 [RHOA] activates ROCK1/ROCK2.
ROCK1/ROCK2 activates PTEN and NFKB1/RELA.
S1PR1 activates GNAI3 group.
S1PR5 activates GNAI3 group and GNA12/GNA13.
S1PR3 activates GNAI3 group, GNAQ and GNA12/GNA13.
S1PR4 activates GNAI3 group and GNA12/GNA13.

[Genes]
SPTLC3 (101558974): serine palmitoyltransferase 3 [K00654; EC 2.3.1.50]
SPTLC1 (101555064): serine palmitoyltransferase 1 [K00654; EC 2.3.1.50]
SPTLC2 (101539685): serine palmitoyltransferase 2 [K00654; EC 2.3.1.50]
SPTSSA (101555292): serine palmitoyltransferase small subunit A [K26384]
SPTSSB (101544283): serine palmitoyltransferase small subunit B [K26384]
CERS1 (101546837): ceramide synthase 1 [K04710; EC 2.3.1.299]
CERS4 (101557274): ceramide synthase 4 [K24621; EC 2.3.1.297]
CERS2 (101543849): ceramide synthase 2 [K24621; EC 2.3.1.297]
CERS3 (101550104): ceramide synthase 3 [K24622; EC 2.3.1.297, 2.3.1.298]
CERS6 (101551440): ceramide synthase 6 isoform X1 [K23727; EC 2.3.1.291]
CERS5 (101558293): ceramide synthase 5 [K23727; EC 2.3.1.291]
DEGS2 (101546437): sphingolipid delta(4)-desaturase/C4-hydroxylase DES2 [K04712; EC 1.14.19.17, 1.14.18.5]
DEGS1 (101543104): sphingolipid delta(4)-desaturase DES1 [K04712; EC 1.14.19.17, 1.14.18.5]
SMPD1 (101554269): sphingomyelin phosphodiesterase [K12350; EC 3.1.4.12]
SGMS2 (101547429): phosphatidylcholine:ceramide cholinephosphotransferase 2 [K04714; EC 2.7.8.27, 2.7.8.48, 3.1.4.62]
SGMS1 (101537189): phosphatidylcholine:ceramide cholinephosphotransferase 1 [K04714; EC 2.7.8.27, 2.7.8.48, 3.1.4.62]
TNF (101558664): tumor necrosis factor [K03156]
TNFRSF1A (101541261): tumor necrosis factor receptor superfamily member 1A [K03158]
NSMAF (101551270): protein FAN [K18953]
SMPD2 (101558586): sphingomyelin phosphodiesterase 2 [K12351; EC 3.1.4.12]
ASAH1 (101555645): acid ceramidase [K12348; EC 3.5.1.23]
ASAH2 (101537453): neutral ceramidase isoform X1 [K12349; EC 3.5.1.23]
ACER1 (101553905): alkaline ceramidase 1 [K01441; EC 3.5.1.23]
ACER2 (101537336): alkaline ceramidase 2 [K01441; EC 3.5.1.23]
TRADD (101557571): tumor necrosis factor receptor type 1-associated DEATH domain protein [K03171]
TRAF2 (101550002): TNF receptor-associated factor 2 [K03173; EC 2.3.2.27]
CTSD (101543971): cathepsin D [K01379; EC 3.4.23.5]
BID (101546492): BH3-interacting domain death agonist [K04726]
BAX (101540951): apoptosis regulator BAX isoform X1 [K02159]
MAP3K5 (101547499): mitogen-activated protein kinase kinase kinase 5 [K04426; EC 2.7.11.25]
MAPK10 (101538553): mitogen-activated protein kinase 10 isoform X1 [K04440; EC 2.7.11.24]
MAPK9 (101556557): mitogen-activated protein kinase 9 isoform X1 [K04440; EC 2.7.11.24]
MAPK8 (101556063): mitogen-activated protein kinase 8 isoform X1 [K04440; EC 2.7.11.24]
MAPK14 (101536977): mitogen-activated protein kinase 14 isoform X1 [K04441; EC 2.7.11.24]
MAPK13 (101537598): mitogen-activated protein kinase 13 [K04441; EC 2.7.11.24]
MAPK11 (101554044): mitogen-activated protein kinase 11 [K04441; EC 2.7.11.24]
MAPK12 (101545321): mitogen-activated protein kinase 12 [K04441; EC 2.7.11.24]
PRKCZ (101557147): protein kinase C zeta type [K18952; EC 2.7.11.13]
AKT1 (101543096): RAC-alpha serine/threonine-protein kinase isoform X1 [K04456; EC 2.7.11.1]
AKT2 (101559009): RAC-beta serine/threonine-protein kinase isoform X2 [K04456; EC 2.7.11.1]
AKT3 (101543371): RAC-gamma serine/threonine-protein kinase isoform X1 [K04456; EC 2.7.11.1]
BCL2 (101545820): apoptosis regulator Bcl-2 [K02161]
PPP2CA (101558333): serine/threonine-protein phosphatase 2A catalytic subunit alpha isoform [K04382; EC 3.1.3.16]
101558753: serine/threonine-protein phosphatase PP1 isozyme 2-like [K04382; EC 3.1.3.16]
PPP2CB (101550757): serine/threonine-protein phosphatase 2A catalytic subunit beta isoform [K04382; EC 3.1.3.16]
PPP2R1A (101557020): serine/threonine-protein phosphatase 2A 65 kDa regulatory subunit A alpha isoform [K03456]
PPP2R1B (101558490): serine/threonine-protein phosphatase 2A 65 kDa regulatory subunit A beta isoform [K03456]
101544934: serine/threonine-protein phosphatase 2A 55 kDa regulatory subunit B beta isoform-like [K04354]
PPP2R2C (101539891): protein phosphatase 2, regulatory subunit B, gamma [K04354]
PPP2R2B (101538755): serine/threonine-protein phosphatase 2A 55 kDa regulatory subunit B beta isoform [K04354]
PPP2R2D (101545349): serine/threonine-protein phosphatase 2A 55 kDa regulatory subunit B delta isoform [K04354]
PPP2R2A (101542532): serine/threonine-protein phosphatase 2A 55 kDa regulatory subunit B alpha isoform isoform X1 [K04354]
PPP2R3A (101547290): serine/threonine-protein phosphatase 2A regulatory subunit B'' subunit alpha isoform X1 [K11583]
PPP2R3C (101556548): serine/threonine-protein phosphatase 2A regulatory subunit B'' subunit gamma isoform X1 [K11583]
PPP2R5C (101537802): serine/threonine-protein phosphatase 2A 56 kDa regulatory subunit gamma isoform [K11584]
PPP2R5D (101543373): serine/threonine-protein phosphatase 2A 56 kDa regulatory subunit delta isoform isoform X2 [K11584]
PPP2R5E (101559149): serine/threonine-protein phosphatase 2A 56 kDa regulatory subunit epsilon isoform isoform X1 [K11584]
PPP2R5B (101538936): serine/threonine-protein phosphatase 2A 56 kDa regulatory subunit beta isoform [K11584]
PPP2R5A (101556089): serine/threonine-protein phosphatase 2A 56 kDa regulatory subunit alpha isoform [K11584]
TP53 (101558045): cellular tumor antigen p53 isoform X1 [K04451]
FCER1A (101542253): high affinity immunoglobulin epsilon receptor subunit alpha [K08089]
MS4A2 (101551080): high affinity immunoglobulin epsilon receptor subunit beta [K08090]
FCER1G (101555828): high affinity immunoglobulin epsilon receptor subunit gamma [K07983]
FYN (101538710): tyrosine-protein kinase Fyn isoform X1 [K05703; EC 2.7.10.2]
GAB2 (101540482): GRB2-associated-binding protein 2 [K08091]
PIK3CB (101542917): phosphatidylinositol 4,5-bisphosphate 3-kinase catalytic subunit beta isoform isoform X1 [K00922; EC 2.7.1.153]
PIK3CA (101556597): phosphatidylinositol 4,5-bisphosphate 3-kinase catalytic subunit alpha isoform [K00922; EC 2.7.1.153]
PIK3CD (101548304): phosphatidylinositol 4,5-bisphosphate 3-kinase catalytic subunit delta isoform [K00922; EC 2.7.1.153]
PIK3R3 (101547106): phosphatidylinositol 3-kinase regulatory subunit gamma isoform X1 [K02649]
PIK3R1 (101541868): phosphatidylinositol 3-kinase regulatory subunit alpha isoform X1 [K02649]
PIK3R2 (101540938): phosphatidylinositol 3-kinase regulatory subunit beta [K02649]
PLD1 (101538228): phospholipase D1 isoform X1 [K01115; EC 3.1.4.4]
PLD2 (101550489): phospholipase D2 isoform X1 [K01115; EC 3.1.4.4]
SPHK2 (101538217): sphingosine kinase 2 isoform X1 [K04718; EC 2.7.1.91]
SPHK1 (101554247): sphingosine kinase 1 [K04718; EC 2.7.1.91]
KNG1 (101541147): kininogen-1 [K03898]
ADORA1 (101537830): adenosine receptor A1 [K04265]
ADORA3 (101552570): adenosine receptor A3 [K04268]
BDKRB2 (101539723): B2 bradykinin receptor [K03916]
OPRD1 (101545729): delta-type opioid receptor [K04213]
GNAI3 (101544375): guanine nucleotide-binding protein G(k) subunit alpha [K04630]
GNAI2 (101538556): guanine nucleotide-binding protein G(i) subunit alpha-2 [K04630]
101545200: guanine nucleotide-binding protein G(i) subunit alpha-like [K04630]
GNAI1 (101545636): guanine nucleotide-binding protein G(i) subunit alpha-1 [K04630]
PLCB2 (101551223): 1-phosphatidylinositol 4,5-bisphosphate phosphodiesterase beta-2 [K05858; EC 3.1.4.11]
PLCB4 (101546811): 1-phosphatidylinositol 4,5-bisphosphate phosphodiesterase beta-4 isoform X1 [K05858; EC 3.1.4.11]
PLCB1 (101547690): 1-phosphatidylinositol 4,5-bisphosphate phosphodiesterase beta-1 isoform X1 [K05858; EC 3.1.4.11]
PLCB3 (101559179): 1-phosphatidylinositol 4,5-bisphosphate phosphodiesterase beta-3 [K05858; EC 3.1.4.11]
PRKCE (101543045): protein kinase C epsilon type [K18050; EC 2.7.11.13]
MAPK3 (101559341): mitogen-activated protein kinase 3 isoform X1 [K04371; EC 2.7.11.24]
101541587: mitogen-activated protein kinase 1-like [K04371; EC 2.7.11.24]
MAPK1 (101545848): mitogen-activated protein kinase 1 isoform X1 [K04371; EC 2.7.11.24]
SGPP1 (101558610): sphingosine-1-phosphate phosphatase 1 [K04716; EC 3.1.3.114]
SGPP2 (101557193): sphingosine-1-phosphate phosphatase 2 [K04717; EC 3.1.3.114]
ABCC1 (101537709): multidrug resistance-associated protein 1 [K05665; EC 7.6.2.3]
SGPL1 (101546993): sphingosine-1-phosphate lyase 1 [K01634; EC 4.1.2.27]
S1PR1 (101545960): sphingosine 1-phosphate receptor 1 [K04288]
S1PR2 (101539886): sphingosine 1-phosphate receptor 2 [K04292]
HRAS (101546777): GTPase HRas [K02833]
KRAS (101557531): GTPase KRas isoform X1 [K07827]
NRAS (101559343): GTPase NRas [K07828]
RAF1 (101545329): RAF proto-oncogene serine/threonine-protein kinase isoform X1 [K04366; EC 2.7.11.1]
MAP2K1 (101550720): dual specificity mitogen-activated protein kinase kinase 1 [K04368; EC 2.7.12.2]
MAP2K2 (101555057): dual specificity mitogen-activated protein kinase kinase 2 [K04369; EC 2.7.12.2]
PDPK1 (101540891): 3-phosphoinositide-dependent protein kinase 1 [K06276; EC 2.7.11.1]
101538779: 3-phosphoinositide-dependent protein kinase 1-like [K06276; EC 2.7.11.1]
NOS3 (101547011): nitric oxide synthase, endothelial [K13242; EC 1.14.13.39]
RAC1 (101557373): ras-related C3 botulinum toxin substrate 1 [K04392]
RAC2 (101555118): ras-related C3 botulinum toxin substrate 2 [K07860]
RAC3 (101553997): ras-related C3 botulinum toxin substrate 3 [K07861]
S1PR3 (101550203): sphingosine 1-phosphate receptor 3 [K04290]
GNAQ (101557809): guanine nucleotide-binding protein G(q) subunit alpha [K04634]
PRKCA (101551961): protein kinase C alpha type [K02677; EC 2.7.11.13]
PRKCB (101547658): protein kinase C beta type isoform X2 [K19662; EC 2.7.11.13]
PRKCG (101539279): protein kinase C gamma type isoform X1 [K19663; EC 2.7.11.13]
S1PR4 (101545336): sphingosine 1-phosphate receptor 4 [K04293]
S1PR5 (101540937): sphingosine 1-phosphate receptor 5 [K04295]
GNA12 (101539799): guanine nucleotide-binding protein subunit alpha-12 [K04346]
GNA13 (101539190): guanine nucleotide-binding protein subunit alpha-13 [K04639]
RHOA (101544191): transforming protein RhoA [K04513]
101557527: LOW QUALITY PROTEIN: transforming protein RhoA-like [K04513]
ROCK1 (101540987): rho-associated protein kinase 1 [K04514; EC 2.7.11.39]
ROCK2 (101539253): rho-associated protein kinase 2 [K17388; EC 2.7.11.39]
PTEN (101558235): phosphatidylinositol 3,4,5-trisphosphate 3-phosphatase and dual-specificity protein phosphatase PTEN [K01110; EC 3.1.3.16, 3.1.3.48, 3.1.3.67]
NFKB1 (101549580): nuclear factor NF-kappa-B p105 subunit [K02580]
RELA (101543163): transcription factor p65 [K04735]

[Compounds on the reference map, across all species]
L-Serine; Palmitoyl-CoA; Diacylglycerol; N-Acylsphingosine; Adenosine; Sphingosine; Ethanolamine phosphate; Nitric oxide; Sphingomyelin; Sphinganine; D-myo-Inositol 1,4,5-trisphosphate; Phosphatidylinositol-3,4,5-trisphosphate; Sphingosine 1-phosphate; Dihydroceramide; Peroxynitrite

[Related pathways]
Sphingolipid metabolism; MAPK signaling pathway; Lysosome; PI3K-Akt signaling pathway
